Organism: Chondrus crispus
Source: MapMan bin assignment (Mercator4 X4, Ensembl Plants 39)

Genes assigned to this bin (2):
- CHC_T00004301001 (hypothetical protein)
- CHC_T00008909001 (beta-tubulin)

MapMan bin: Cytoskeleton > microtubular network > alpha-beta-Tubulin heterodimer > beta-Tubulin component
Identifier: 20.1.1.2
Parent bin: Cytoskeleton > microtubular network > alpha-beta-Tubulin heterodimer
